EMBL GEMs Mycoplasma auris 15026: Glycerophospholipid metabolism
Organism: Mycoplasma auris 15026
74 reactions and 6 genes.
The model file names no subsystems; reactions are grouped by the subsystem or pathway that their identifiers have in BiGG, VMH, KEGG or MetaCyc, so a group may be only a fragment of its pathway.

1. 2-acyl-glycerophospho-ethanolamine acyltransferase (n-C14:0) (2AGPEAT140)
   2-Acyl-sn-glycero-3-phosphoethanolamine (n-C14:0) + ATP + Tetradecanoate (n-C14:0) -> AMP + Phosphatidylethanolamine (ditetradecanoyl, n-C14:0) + Diphosphate  (cytosol)

2. 2-acyl-glycerophospho-ethanolamine acyltransferase (n-C14:1) (2AGPEAT141)
   2-Acyl-sn-glycero-3-phosphoethanolamine (n-C14:1) + ATP + Tetradecenoate (n-C14:1) -> AMP + Phosphatidylethanolamine (ditetradec-7-enoyl, n-C14:1) + Diphosphate  (cytosol)

3. 2-acyl-glycerophospho-ethanolamine acyltransferase (n-C16:1) (2AGPEAT161)
   2-Acyl-sn-glycero-3-phosphoethanolamine (n-C16:1) + ATP + Hexadecenoate (n-C16:1) -> AMP + Phosphatidylethanolamine (dihexadec-9enoyl, n-C16:1) + Diphosphate  (cytosol)

4. 2-acyl-glycerophospho-ethanolamine acyltransferase (n-C18:1) (2AGPEAT181)
   2-Acyl-sn-glycero-3-phosphoethanolamine (n-C18:1) + ATP + Octadecenoate (n-C18:1) -> AMP + Phosphatidylethanolamine (dioctadec-11-enoyl, n-C18:1) + Diphosphate  (cytosol)

5. Diacylglycerol kinase (n-C14:0) (DAGK140)
   1,2-Diacyl-sn-glycerol (ditetradecanoyl, n-C14:0) + ATP -> ADP + H+ + 1,2-ditetradecanoyl-sn-glycerol 3-phosphate  (cytosol)

6. CDP-diacylglycerol synthetase (n-C14:0) (DASYN140), EC 2.7.7.41
   CTP + H+ + 1,2-ditetradecanoyl-sn-glycerol 3-phosphate -> CDP-1,2-ditetradecanoylglycerol + Diphosphate  (cytosol)
   Genes: WP_004423234.1 or WP_004425381.1

7. Phosphatidylglycerol synthase (n-C14:0) (PGSA140)
   CDP-1,2-ditetradecanoylglycerol + Glycerol 3-phosphate -> CMP + H+ + Phosphatidylglycerophosphate (ditetradecanoyl, n-C14:0)  (cytosol)
   Genes: WP_004424823.1

8. Phosphatidylglycerol phosphate phosphatase (n-C14:0) (PGPP140)
   H2O + Phosphatidylglycerophosphate (ditetradecanoyl, n-C14:0) -> Phosphatidylglycerol (ditetradecanoyl, n-C14:0) + Phosphate  (cytosol)

9. Diacylglycerol kinase (n-C18:1) (DAGK181)
   1,2-Diacyl-sn-glycerol (dioctadec-11-enoyl, n-C18:1) + ATP -> ADP + H+ + 1,2-dioctadec-11-enoyl-sn-glycerol 3-phosphate  (cytosol)

10. CDP-diacylglycerol synthetase (n-C18:1) (DASYN181), EC 2.7.7.41
   CTP + H+ + 1,2-dioctadec-11-enoyl-sn-glycerol 3-phosphate -> CDP-1,2-dioctadec-11-enoylglycerol + Diphosphate  (cytosol)
   Genes: WP_004423234.1 or WP_004425381.1

11. Phosphatidylglycerol synthase (n-C18:1) (PGSA181), EC 2.7.8.5
   CDP-1,2-dioctadec-11-enoylglycerol + Glycerol 3-phosphate -> CMP + H+ + Phosphatidylglycerophosphate (dioctadec-11-enoyl, n-C18:1)  (cytosol)
   Genes: WP_004424823.1

12. Phosphatidylglycerol phosphate phosphatase (n-C18:1) (PGPP181), EC 3.1.3.27
   H2O + Phosphatidylglycerophosphate (dioctadec-11-enoyl, n-C18:1) -> Phosphatidylglycerol (dioctadec-11-enoyl, n-C18:1) + Phosphate  (cytosol)

13. Lysophospholipase L2 (2-acylglycerophosphotidate, n-C16:0) (LPLIPAL2A160), EC 3.1.1.5
   2-hexadecanoyl-sn-glycerol 3-phosphate + H2O -> Glycerol 3-phosphate + 2 H+ + Hexadecanoate (n-C16:0)  (cytosol)

14. Glycerol-3-phosphate acyltransferase (C12:0) (G3PAT120), EC 2.3.1.15
   Dodecanoyl-ACP (n-C12:0ACP) + Glycerol 3-phosphate -> 1-dodecanoyl-sn-glycerol 3-phosphate + Acyl carrier protein  (cytosol)
   Genes: WP_004423239.1

15. 1-tetradecanoyl-sn-glycerol 3-phosphate O-acyltransferase (n-C12:0) (AGPAT120), EC 2.3.1.51
   1-dodecanoyl-sn-glycerol 3-phosphate + Dodecanoyl-ACP (n-C12:0ACP) -> Acyl carrier protein + 1,2-didodecanoyl-sn-glycerol 3-phosphate  (cytosol)
   Genes: WP_004423095.1

16. CDP-diacylglycerol synthetase (n-C12:0) (DASYN120), EC 2.7.7.41
   CTP + H+ + 1,2-didodecanoyl-sn-glycerol 3-phosphate -> CDP-1,2-didodecanoylglycerol + Diphosphate  (cytosol)
   Genes: WP_004423234.1 or WP_004425381.1

17. Phosphatidylglycerol synthase (n-C12:0) (PGSA120), EC 2.7.8.5
   CDP-1,2-didodecanoylglycerol + Glycerol 3-phosphate -> CMP + H+ + Phosphatidylglycerophosphate (didodecanoyl, n-C12:0)  (cytosol)
   Genes: WP_004424823.1

18. Glycerol-3-phosphate acyltransferase (C14:0) (G3PAT140), EC 2.3.1.15
   Glycerol 3-phosphate + Myristoyl-ACP (n-C14:0ACP) -> 1-tetradecanoyl-sn-glycerol 3-phosphate + Acyl carrier protein  (cytosol)
   Genes: WP_004423239.1

19. 1-tetradecanoyl-sn-glycerol 3-phosphate O-acyltransferase (n-C14:0) (AGPAT140), EC 2.3.1.51
   1-tetradecanoyl-sn-glycerol 3-phosphate + Myristoyl-ACP (n-C14:0ACP) -> Acyl carrier protein + 1,2-ditetradecanoyl-sn-glycerol 3-phosphate  (cytosol)
   Genes: WP_004423095.1

20. Glycerol-3-phosphate acyltransferase (C16:0) (G3PAT160), EC 2.3.1.15
   Glycerol 3-phosphate + Palmitoyl-ACP (n-C16:0ACP) -> 1-hexadecanoyl-sn-glycerol 3-phosphate + Acyl carrier protein  (cytosol)
   Genes: WP_004423239.1

21. 1-hexadecanoyl-sn-glycerol 3-phosphate O-acyltransferase (n-C16:0) (AGPAT160), EC 2.3.1.51
   1-hexadecanoyl-sn-glycerol 3-phosphate + Palmitoyl-ACP (n-C16:0ACP) -> Acyl carrier protein + 1,2-dihexadecanoyl-sn-glycerol 3-phosphate  (cytosol)
   Genes: WP_004423095.1

22. CDP-diacylglycerol synthetase (n-C16:0) (DASYN160), EC 2.7.7.41
   CTP + H+ + 1,2-dihexadecanoyl-sn-glycerol 3-phosphate -> CDP-1,2-dihexadecanoylglycerol + Diphosphate  (cytosol)
   Genes: WP_004423234.1 or WP_004425381.1

23. Phosphatidylglycerol synthase (n-C16:0) (PGSA160), EC 2.7.8.5
   CDP-1,2-dihexadecanoylglycerol + Glycerol 3-phosphate -> CMP + H+ + Phosphatidylglycerophosphate (dihexadecanoyl, n-C16:0)  (cytosol)
   Genes: WP_004424823.1

24. Phosphatidylglycerol phosphate phosphatase (n-C16:0) (PGPP160), EC 3.1.3.27
   H2O + Phosphatidylglycerophosphate (dihexadecanoyl, n-C16:0) -> Phosphatidylglycerol (dihexadecanoyl, n-C16:0) + Phosphate  (cytosol)

25. Glycerol-3-phosphate acyltransferase (C16:1) (G3PAT161), EC 2.3.1.15
   Glycerol 3-phosphate + Cis-hexadec-9-enoyl-[acyl-carrier protein] (n-C16:1) -> 1-hexadec-9-enoyl-sn-glycerol 3-phosphate + Acyl carrier protein  (cytosol)
   Genes: WP_004423239.1

26. 1-hexadec-7-enoyl-sn-glycerol 3-phosphate O-acyltransferase (n-C16:1) (AGPAT161), EC 2.3.1.51
   1-hexadec-9-enoyl-sn-glycerol 3-phosphate + Cis-hexadec-9-enoyl-[acyl-carrier protein] (n-C16:1) -> Acyl carrier protein + 1,2-dihexadec-9-enoyl-sn-glycerol 3-phosphate  (cytosol)
   Genes: WP_004423095.1

27. CDP-diacylglycerol synthetase (n-C16:1) (DASYN161), EC 2.7.7.41
   CTP + H+ + 1,2-dihexadec-9-enoyl-sn-glycerol 3-phosphate -> CDP-1,2-dihexadec-9-enoylglycerol + Diphosphate  (cytosol)
   Genes: WP_004423234.1 or WP_004425381.1

28. Phosphatidylglycerol synthase (n-C16:1) (PGSA161), EC 2.7.8.5
   CDP-1,2-dihexadec-9-enoylglycerol + Glycerol 3-phosphate -> CMP + H+ + Phosphatidylglycerophosphate (dihexadec-9-enoyl, n-C16:1)  (cytosol)
   Genes: WP_004424823.1

29. Phosphatidylglycerol phosphate phosphatase (n-C16:1) (PGPP161), EC 3.1.3.27
   H2O + Phosphatidylglycerophosphate (dihexadec-9-enoyl, n-C16:1) -> Phosphatidylglycerol (dihexadec-9-enoyl, n-C16:1) + Phosphate  (cytosol)

30. Glycerol-3-phosphate acyltransferase (C18:0) (G3PAT180), EC 2.3.1.15
   Glycerol 3-phosphate + Octadecanoyl-ACP (n-C18:0ACP) -> 1-octadecanoyl-sn-glycerol 3-phosphate + Acyl carrier protein  (cytosol)
   Genes: WP_004423239.1

31. 1-octadecanoyl-sn-glycerol 3-phosphate O-acyltransferase (n-C18:0) (AGPAT180), EC 2.3.1.51
   1-octadecanoyl-sn-glycerol 3-phosphate + Octadecanoyl-ACP (n-C18:0ACP) -> Acyl carrier protein + 1,2-dioctadecanoyl-sn-glycerol 3-phosphate  (cytosol)
   Genes: WP_004423095.1

32. CDP-diacylglycerol synthetase (n-C18:0) (DASYN180), EC 2.7.7.41
   CTP + H+ + 1,2-dioctadecanoyl-sn-glycerol 3-phosphate -> CDP-1,2-dioctadecanoylglycerol + Diphosphate  (cytosol)
   Genes: WP_004423234.1 or WP_004425381.1

33. Phosphatidylglycerol synthase (n-C18:0) (PGSA180), EC 2.7.8.5
   CDP-1,2-dioctadecanoylglycerol + Glycerol 3-phosphate -> CMP + H+ + Phosphatidylglycerophosphate (dioctadecanoyl, n-C18:0)  (cytosol)
   Genes: WP_004424823.1

34. Phosphatidylglycerol phosphate phosphatase (n-C18:0) (PGPP180), EC 3.1.3.27
   H2O + Phosphatidylglycerophosphate (dioctadecanoyl, n-C18:0) -> Phosphatidylglycerol (dioctadecanoyl, n-C18:0) + Phosphate  (cytosol)

35. Glycerol-3-phosphate acyltransferase (C18:1) (G3PAT181), EC 2.3.1.15
   Glycerol 3-phosphate + Cis-octadec-11-enoyl-[acyl-carrier protein] (n-C18:1) -> 1-octadec-11-enoyl-sn-glycerol 3-phosphate + Acyl carrier protein  (cytosol)
   Genes: WP_004423239.1

36. 1-octadec-7-enoyl-sn-glycerol 3-phosphate O-acyltransferase (n-C18:1) (AGPAT181), EC 2.3.1.51
   1-octadec-11-enoyl-sn-glycerol 3-phosphate + Cis-octadec-11-enoyl-[acyl-carrier protein] (n-C18:1) -> Acyl carrier protein + 1,2-dioctadec-11-enoyl-sn-glycerol 3-phosphate  (cytosol)
   Genes: WP_004423095.1

37. Glycerol-3-phosphate dehydrogenase (NAD) (G3PD1), EC 1.1.1.94
   Glycerol 3-phosphate + NAD+ <-> Dihydroxyacetone phosphate + H+ + NADH  (cytosol)
   Genes: WP_004424940.1

38. 2-acyl-glycerophospho-ethanolamine acyltransferase (n-C16:0) (2AGPEAT160), EC 2.3.1.40
   2-Acyl-sn-glycero-3-phosphoethanolamine (n-C16:0) + ATP + Hexadecanoate (n-C16:0) -> AMP + Phosphatidylethanolamine (dihexadecanoyl, n-C16:0) + Diphosphate  (cytosol)

39. Lysophospholipase L2 (2-acylglycerophosphotidate, n-C18:0) (LPLIPAL2A180), EC 3.1.1.5
   2-octadecanoyl-sn-glycerol 3-phosphate + H2O -> Glycerol 3-phosphate + 2 H+ + Octadecanoate (n-C18:0)  (cytosol)

40. 2-acyl-glycerophospho-ethanolamine acyltransferase (n-C18:0) (2AGPEAT180), EC 2.3.1.40
   2-Acyl-sn-glycero-3-phosphoethanolamine (n-C18:0) + ATP + Octadecanoate (n-C18:0) -> AMP + Phosphatidylethanolamine (dioctadecanoyl, n-C18:0) + Diphosphate  (cytosol)

41. Lysophospholipase L2 (2-acylglycerophosphoglycerol, n-C12:0) (LPLIPAL2G120)
   2-Acyl-sn-glycero-3-phosphoglycerol (n-C12:0) + H2O -> Dodecanoate (n-C12:0) + Glycerophosphoglycerol + H+  (cytosol)

42. 2-acyl-glycerophospho-ethanolamine acyltransferase (n-C12:0) (2AGPEAT120)
   2-Acyl-sn-glycero-3-phosphoethanolamine (n-C12:0) + ATP + Dodecanoate (n-C12:0) -> AMP + Phosphatidylethanolamine (didodecanoyl, n-C12:0) + Diphosphate  (cytosol)

43. 2-acyl-glycerophospho-glycerol acyltransferase (n-C12:0) (2AGPGAT120)
   2-Acyl-sn-glycero-3-phosphoglycerol (n-C12:0) + ATP + Dodecanoate (n-C12:0) -> AMP + Phosphatidylglycerol (didodecanoyl, n-C12:0) + Diphosphate  (cytosol)

44. Glycerophosphodiester phosphodiesterase (Glycerophosphoglycerol) (GPDDA4), EC 3.1.4.46
   Glycerophosphoglycerol + H2O -> Glycerol + Glycerol 3-phosphate + H+  (cytosol)

45. Phosphatidylglycerol phosphate phosphatase (periplasm, n-C14:0) (PGPP120pp), EC 3.1.3.27
   H2O + Phosphatidylglycerophosphate (didodecanoyl, n-C12:0) -> Phosphatidylglycerol (didodecanoyl, n-C12:0) + Phosphate  (periplasm)

46. Phospholipase A1 (phosphatidylglycerol, n-C12:0) (periplasm) (PLIPA1G120pp)
   H2O + Phosphatidylglycerol (didodecanoyl, n-C12:0) -> 2-Acyl-sn-glycero-3-phosphoglycerol (n-C12:0) + Dodecanoate (n-C12:0) + H+  (periplasm)

47. Phosphatidylglycerol phosphate phosphatase (periplasm, n-C14:0) (PGPP140pp)
   H2O + Phosphatidylglycerophosphate (ditetradecanoyl, n-C14:0) -> Phosphatidylglycerol (ditetradecanoyl, n-C14:0) + Phosphate  (periplasm)

48. Cardiolipin synthase (periplasmic, n-C14:0) (CLPNS140pp)
   2 Phosphatidylglycerol (ditetradecanoyl, n-C14:0) <-> Cardiolipin (tetratetradecanoyl, n-C14:0) + Glycerol  (periplasm)

49. Cardiolipin hydrolase (periplasm, n-C14:0) (CLPNH140pp)
   Cardiolipin (tetratetradecanoyl, n-C14:0) + H2O -> H+ + 1,2-ditetradecanoyl-sn-glycerol 3-phosphate + Phosphatidylglycerol (ditetradecanoyl, n-C14:0)  (periplasm)

50. Phosphatidate phosphatase (periplasmic, n-C14:0) (PAPA140pp)
   H2O + 1,2-ditetradecanoyl-sn-glycerol 3-phosphate -> 1,2-Diacyl-sn-glycerol (ditetradecanoyl, n-C14:0) + Phosphate  (periplasm)

51. Phospholipase A2 (phosphatidate, n-C14:0) (periplasm) (PLIPA2A140pp), EC 3.1.1.4
   H2O + 1,2-ditetradecanoyl-sn-glycerol 3-phosphate -> 1-tetradecanoyl-sn-glycerol 3-phosphate + H+ + Tetradecanoate (n-C14:0)  (periplasm)

52. Lysophospholipase L1 (2-acylglycerophosphotidate, n-C14:0) (periplasm) (LPLIPAL1A140pp), EC 3.1.1.5
   1-tetradecanoyl-sn-glycerol 3-phosphate + H2O -> Glycerol 3-phosphate + H+ + Tetradecanoate (n-C14:0)  (periplasm)

53. Cardiolipin synthase (periplasmic, n-C16:0) (CLPNS160pp)
   2 Phosphatidylglycerol (dihexadecanoyl, n-C16:0) <-> Cardiolipin (tetrahexadecanoyl, n-C16:0) + Glycerol  (periplasm)

54. Cardiolipin hydrolase (periplasm, n-C16:0) (CLPNH160pp)
   Cardiolipin (tetrahexadecanoyl, n-C16:0) + H2O -> H+ + 1,2-dihexadecanoyl-sn-glycerol 3-phosphate + Phosphatidylglycerol (dihexadecanoyl, n-C16:0)  (periplasm)

55. Phospholipase A1 (phosphatidate, n-C16:0) (periplasm) (PLIPA1A160pp), EC 3.1.1.32
   H2O + 1,2-dihexadecanoyl-sn-glycerol 3-phosphate -> 2-hexadecanoyl-sn-glycerol 3-phosphate + Hexadecanoate (n-C16:0)  (periplasm)

56. Cardiolipin synthase (periplasmic, n-C18:0) (CLPNS180pp)
   2 Phosphatidylglycerol (dioctadecanoyl, n-C18:0) <-> Cardiolipin (tetraoctadecanoyl, n-C18:0) + Glycerol  (periplasm)

57. Cardiolipin hydrolase (periplasm, n-C18:0) (CLPNH180pp)
   Cardiolipin (tetraoctadecanoyl, n-C18:0) + H2O -> H+ + 1,2-dioctadecanoyl-sn-glycerol 3-phosphate + Phosphatidylglycerol (dioctadecanoyl, n-C18:0)  (periplasm)

58. Phospholipase A1 (phosphatidate, n-C18:0) (periplasm) (PLIPA1A180pp), EC 3.1.1.32
   H2O + 1,2-dioctadecanoyl-sn-glycerol 3-phosphate -> 2-octadecanoyl-sn-glycerol 3-phosphate + Octadecanoate (n-C18:0)  (periplasm)

59. Cardiolipin synthase (periplasmic, n-C18:1) (CLPNS181pp)
   2 Phosphatidylglycerol (dioctadec-11-enoyl, n-C18:1) <-> Cardiolipin (tetraoctadec-11-enoyl, n-C18:1) + Glycerol  (periplasm)

60. Cardiolipin hydrolase (periplasm, n-C18:1) (CLPNH181pp)
   Cardiolipin (tetraoctadec-11-enoyl, n-C18:1) + H2O -> H+ + 1,2-dioctadec-11-enoyl-sn-glycerol 3-phosphate + Phosphatidylglycerol (dioctadec-11-enoyl, n-C18:1)  (periplasm)

61. Phosphatidate phosphatase (periplasmic, n-C18:1) (PAPA181pp)
   H2O + 1,2-dioctadec-11-enoyl-sn-glycerol 3-phosphate -> 1,2-Diacyl-sn-glycerol (dioctadec-11-enoyl, n-C18:1) + Phosphate  (periplasm)

62. Phospholipase A2 (phosphatidate, n-C18:1) (periplasm) (PLIPA2A181pp)
   H2O + 1,2-dioctadec-11-enoyl-sn-glycerol 3-phosphate -> 1-octadec-11-enoyl-sn-glycerol 3-phosphate + H+ + Octadecenoate (n-C18:1)  (periplasm)

63. Lysophospholipase L1 (2-acylglycerophosphotidate, n-C18:1) (periplasm) (LPLIPAL1A181pp)
   1-octadec-11-enoyl-sn-glycerol 3-phosphate + H2O -> Glycerol 3-phosphate + H+ + Octadecenoate (n-C18:1)  (periplasm)

64. Phosphatidylglycerol phosphate phosphatase (periplasm, n-C16:1) (PGPP161pp), EC 3.1.3.27
   H2O + Phosphatidylglycerophosphate (dihexadec-9-enoyl, n-C16:1) -> Phosphatidylglycerol (dihexadec-9-enoyl, n-C16:1) + Phosphate  (periplasm)

65. Phospholipase A2 (phosphatidylglycerol, n-C16:1) (periplasm) (PLIPA2G161pp)
   H2O + Phosphatidylglycerol (dihexadec-9-enoyl, n-C16:1) -> 1-Acyl-sn-glycero-3-phosphoglycerol (n-C16:1) + H+ + Hexadecenoate (n-C16:1)  (periplasm)

66. Lysophospholipase L1 (2-acylglycerophosphoglycerol, n-C16:1) (periplasm) (LPLIPAL1G161pp)
   1-Acyl-sn-glycero-3-phosphoglycerol (n-C16:1) + H2O -> Glycerophosphoglycerol + H+ + Hexadecenoate (n-C16:1)  (periplasm)

67. Phosphatidylglycerol phosphate phosphatase (periplasm, n-C18:1) (PGPP181pp), EC 3.1.3.27
   H2O + Phosphatidylglycerophosphate (dioctadec-11-enoyl, n-C18:1) -> Phosphatidylglycerol (dioctadec-11-enoyl, n-C18:1) + Phosphate  (periplasm)

68. Phospholipase A1 (phosphatidylethanolamine, n-C12:0) (periplasm) (PLIPA1E120pp)
   H2O + Phosphatidylethanolamine (didodecanoyl, n-C12:0) -> 2-Acyl-sn-glycero-3-phosphoethanolamine (n-C12:0) + Dodecanoate (n-C12:0) + H+  (periplasm)

69. Phospholipase A1 (phosphatidylethanolamine, n-C14:0) (periplasm) (PLIPA1E140pp)
   H2O + Phosphatidylethanolamine (ditetradecanoyl, n-C14:0) -> 2-Acyl-sn-glycero-3-phosphoethanolamine (n-C14:0) + H+ + Tetradecanoate (n-C14:0)  (periplasm)

70. Phospholipase A1 (phosphatidylethanolamine, n-C14:1) (periplasm) (PLIPA1E141pp)
   H2O + Phosphatidylethanolamine (ditetradec-7-enoyl, n-C14:1) -> 2-Acyl-sn-glycero-3-phosphoethanolamine (n-C14:1) + H+ + Tetradecenoate (n-C14:1)  (periplasm)

71. Phospholipase A1 (phosphatidylethanolamine, n-C16:0) (periplasm) (PLIPA1E160pp), EC 3.1.1.32
   H2O + Phosphatidylethanolamine (dihexadecanoyl, n-C16:0) -> 2-Acyl-sn-glycero-3-phosphoethanolamine (n-C16:0) + H+ + Hexadecanoate (n-C16:0)  (periplasm)

72. Phospholipase A1 (phosphatidylethanolamine, n-C16:1) (periplasm) (PLIPA1E161pp)
   H2O + Phosphatidylethanolamine (dihexadec-9enoyl, n-C16:1) -> 2-Acyl-sn-glycero-3-phosphoethanolamine (n-C16:1) + H+ + Hexadecenoate (n-C16:1)  (periplasm)

73. Phospholipase A1 (phosphatidylethanolamine, n-C18:0) (periplasm) (PLIPA1E180pp), EC 3.1.1.32
   H2O + Phosphatidylethanolamine (dioctadecanoyl, n-C18:0) -> 2-Acyl-sn-glycero-3-phosphoethanolamine (n-C18:0) + H+ + Octadecanoate (n-C18:0)  (periplasm)

74. Phospholipase A1 (phosphatidylethanolamine, n-C18:1) (periplasm) (PLIPA1E181pp)
   H2O + Phosphatidylethanolamine (dioctadec-11-enoyl, n-C18:1) -> 2-Acyl-sn-glycero-3-phosphoethanolamine (n-C18:1) + H+ + Octadecenoate (n-C18:1)  (periplasm)